Organism: Clostridium scatologenes. Proteins placed by automatic annotation (unreviewed entries).

Sub-pathway: IMP from 5-formamido-1-(5-phospho-D-ribosyl)imidazole-4-carboxamide
Step 1 of 1: IMP cyclohydrolase (EC 3.5.4.10); phosphoribosylaminoimidazolecarboxamide formyltransferase (EC 2.1.2.3). Genes: purH (CSCA_3486, A0A0E3GRN1)
  IMP + H2O = 5-formamido-1-(5-phospho-D-ribosyl)imidazole-4-carboxamide [RHEA:18445]
  (6R)-10-formyltetrahydrofolate + 5-amino-1-(5-phospho-beta-D-ribosyl)imidazole-4-carboxamide = 5-formamido-1-(5-phospho-D-ribosyl)imidazole-4-carboxamide + (6S)-5,6,7,8-tetrahydrofolate [RHEA:22192]

Sub-pathway: N(1)-(5-phospho-D-ribosyl)glycinamide from 5-phospho-alpha-D-ribose 1-diphosphate
Step 1 of 2: amidophosphoribosyltransferase (EC 2.4.2.14). Genes: purF (CSCA_3489, A0A0E3K2A0)
  5-phospho-beta-D-ribosylamine + L-glutamate + diphosphate = 5-phospho-alpha-D-ribose 1-diphosphate + L-glutamine + H2O [RHEA:14905]
Step 2 of 2: phosphoribosylamine--glycine ligase (EC 6.3.4.13). Genes: purD (CSCA_3485, A0A0E3JPZ6)
  5-phospho-beta-D-ribosylamine + glycine + ATP = N(1)-(5-phospho-beta-D-ribosyl)glycinamide + ADP + phosphate + H(+) [RHEA:17453]

Sub-pathway: N(2)-formyl-N(1)-(5-phospho-D-ribosyl)glycinamide from N(1)-(5-phospho-D-ribosyl)glycinamide (10-formyl THF route)
Step 1 of 1: phosphoribosylglycinamide formyltransferase 1 (EC 2.1.2.2). Genes: purN (CSCA_3487, A0A0E3K2G2)
  N(1)-(5-phospho-beta-D-ribosyl)glycinamide + (6R)-10-formyltetrahydrofolate = N(2)-formyl-N(1)-(5-phospho-beta-D-ribosyl)glycinamide + (6S)-5,6,7,8-tetrahydrofolate + H(+) [RHEA:15053]

Sub-pathway: 5-amino-1-(5-phospho-D-ribosyl)imidazole from N(2)-formyl-N(1)-(5-phospho-D-ribosyl)glycinamide
Step 2 of 2: phosphoribosylformylglycinamidine cyclo-ligase (EC 6.3.3.1). Genes: purM (CSCA_3488, A0A0E3M7D8)
  2-formamido-N(1)-(5-O-phospho-beta-D-ribosyl)acetamidine + ATP = 5-amino-1-(5-phospho-beta-D-ribosyl)imidazole + ADP + phosphate + H(+) [RHEA:23032]

Sub-pathway: 5-amino-1-(5-phospho-D-ribosyl)imidazole-4-carboxylate from 5-amino-1-(5-phospho-D-ribosyl)imidazole (N5-CAIR route)
Step 2 of 2: 5-(carboxyamino)imidazole ribonucleotide mutase (EC 5.4.99.18). Genes: purE (CSCA_3491, A0A0E3GRN2)
  5-carboxyamino-1-(5-phospho-D-ribosyl)imidazole + H(+) = 5-amino-1-(5-phospho-D-ribosyl)imidazole-4-carboxylate [RHEA:13193]

Sub-pathway: 5-amino-1-(5-phospho-D-ribosyl)imidazole-4-carboxamide from 5-amino-1-(5-phospho-D-ribosyl)imidazole-4-carboxylate
Step 1 of 2: phosphoribosylaminoimidazolesuccinocarboxamide synthase (EC 6.3.2.6). Genes: purC (CSCA_3490, A0A0E3MAF0)
  5-amino-1-(5-phospho-D-ribosyl)imidazole-4-carboxylate + L-aspartate + ATP = (2S)-2-[5-amino-1-(5-phospho-beta-D-ribosyl)imidazole-4-carboxamido]succinate + ADP + phosphate + 2 H(+) [RHEA:22628]
Step 2 of 2: adenylosuccinate lyase (EC 4.3.2.2). Genes: CSCA_2756 (A0A0E3GR85)
  N(6)-(1,2-dicarboxyethyl)-AMP = fumarate + AMP [RHEA:16853]
  (2S)-2-[5-amino-1-(5-phospho-beta-D-ribosyl)imidazole-4-carboxamido]succinate = 5-amino-1-(5-phospho-beta-D-ribosyl)imidazole-4-carboxamide + fumarate [RHEA:23920]

Pathway: IMP biosynthesis via de novo pathway (purine metabolism) in Clostridium scatologenes.
